Pathway: Teichoic acid biosynthesis - Clostridium carboxidivorans
KEGG pathway cck00552
Organism: Clostridium carboxidivorans (Prokaryotes > Bacteria > Clostridia > Clostridium)
Genes are placed on KEGG's reference pathway by orthology. The organism may not use every step.
Class: Metabolism > Glycan biosynthesis and metabolism

[Reactions]
  di-trans,poly-cis-Undecaprenyl diphosphate => di-trans,poly-cis-Undecaprenyl phosphate. di-trans,poly-cis-Undecaprenyl diphosphate + H2O <=> di-trans,poly-cis-Undecaprenyl phosphate + Orthophosphate (R05627, EC 3.6.1.27). Catalysed by undecaprenyl-diphosphatase: Ccar_22385, Ccar_22845; undecaprenyl-diphosphatase: Ccar_11140.
  UDP-N-acetyl-D-glucosamine + di-trans,poly-cis-Undecaprenyl phosphate => beta-GlcNAc-P-undecaprenol. UDP-N-acetyl-D-glucosamine + di-trans,poly-cis-Undecaprenyl phosphate <=> UDP + beta-GlcNAc-P-undecaprenol (R12808). Catalysed by lipoteichoic acid polyisoprenyl-phosphate beta-N-acetylglucosaminyltransferase: Ccar_09765.
  beta-GlcNAc-P-undecaprenol + Polyglycerolphosphate lipoteichoic acid => (DAG)1 (Glc)2 (GlcNAc)1 (Gro)2 (*)1 (P)2. n beta-GlcNAc-P-undecaprenol + Polyglycerolphosphate lipoteichoic acid <=> n di-trans,poly-cis-Undecaprenyl phosphate + G13185 (R12811). Catalysed by lipoteichoic acid glycosylation protein: Ccar_09760.
  UDP-N-acetyl-D-glucosamine + di-trans,poly-cis-Undecaprenyl phosphate => N-Acetyl-alpha-D-glucosaminyl-diphospho-ditrans,octacis-undecaprenol. UDP-N-acetyl-D-glucosamine + di-trans,poly-cis-Undecaprenyl phosphate <=> N-Acetyl-alpha-D-glucosaminyl-diphospho-ditrans,octacis-undecaprenol + UMP (R12859, EC 2.7.8.33). Catalysed by UDP-GlcNAc:undecaprenyl-phosphate/decaprenyl-phosphate GlcNAc-1-phosphate transferase: Ccar_21710.
  N-Acetyl-alpha-D-glucosaminyl-diphospho-ditrans,octacis-undecaprenol + UDP-N-acetyl-D-mannosamine => N-Acetyl-beta-D-mannosaminyl-(1->4)-N-acetyl-alpha-D-glucosaminyl-diphospho-ditrans,octacis-undecaprenol. UDP-N-acetyl-D-mannosamine + N-Acetyl-alpha-D-glucosaminyl-diphospho-ditrans,octacis-undecaprenol <=> N-Acetyl-beta-D-mannosaminyl-(1->4)-N-acetyl-alpha-D-glucosaminyl-diphospho-ditrans,octacis-undecaprenol + UDP (R06129, EC 2.4.1.187). Catalysed by N-acetylglucosaminyldiphosphoundecaprenol N-acetyl-beta-D-mannosaminyltransferase: Ccar_17205.
  UDP-D-glucose + 1,2-Diacyl-sn-glycerol => beta-Glc-DAG. UDP-D-glucose + 1,2-Diacyl-sn-glycerol <=> UDP + beta-Glc-DAG (R12898, EC 2.4.1.315). Catalysed by processive 1,2-diacylglycerol beta-glucosyltransferase: Ccar_02475, Ccar_21610.
  UDP-D-glucose + beta-Glc-DAG => Glc2-DAG. UDP-D-glucose + beta-Glc-DAG <=> UDP + Glc2-DAG (R12899, EC 2.4.1.315). Catalysed by processive 1,2-diacylglycerol beta-glucosyltransferase: Ccar_02475, Ccar_21610.
  Phosphatidylglycerol + Glc2-DAG => GroP-Glc2DAG. Phosphatidylglycerol + Glc2-DAG <=> 1,2-Diacyl-sn-glycerol + GroP-Glc2DAG (R12900, EC 2.7.8.20). Catalysed by lipoteichoic acid synthase: Ccar_12890, Ccar_23960.
  Phosphatidylglycerol + GroP-Glc2DAG => Polyglycerolphosphate lipoteichoic acid. n Phosphatidylglycerol + GroP-Glc2DAG <=> n 1,2-Diacyl-sn-glycerol + Polyglycerolphosphate lipoteichoic acid (R12901). Catalysed by lipoteichoic acid synthase: Ccar_12890, Ccar_23960.
  Phosphatidylglycerol + GroP-Gal-Glc-DAG => Polyglycerolphosphate lipoteichoic acid. n Phosphatidylglycerol + GroP-Gal-Glc-DAG <=> n 1,2-Diacyl-sn-glycerol + Polyglycerolphosphate lipoteichoic acid (R12813). Catalysed by lipoteichoic acid synthase: Ccar_12890, Ccar_23960.

[Other genes on the map]
  Ccar_14140: LytR family transcriptional regulator [K01005; EC 2.7.8.-]
